16S rRNA modification in Coxiella burnetii Dugway 5J108-111

Genome GCF_000017105.1 (Gammaproteobacteria); 10 of 16 orthologous groups present.

- RsmA, 16S rRNA A1518 and A1519 N6-dimethyltransferase RsmA/KsgA/DIM1 (COG0030; EC 2.1.1.182): CBUD_RS10360 (WP_011997406.1, 258 aa)
- RsmB, 16S rRNA C967 or C1407 C5-methylase, RsmB/RsmF family (COG0144; EC 2.1.1.176): CBUD_RS01035 (WP_005772810.1, 430 aa)
- RsmD, 16S rRNA G966 N2-methylase RsmD (COG0742; EC 2.1.1.171): CBUD_RS01110 (WP_005772800.1, 193 aa)
- RsmG, 16S rRNA G527 N7-methylase RsmG (COG0357; EC 2.1.1.170): CBUD_RS00995 (WP_011996461.1, 204 aa)
- RmsH, 16S rRNA C1402 N4-methylase RsmH (COG0275; EC 2.1.1.199): CBUD_RS09905 (WP_011997362.1, 307 aa)
- RsmI, 16S rRNA C1402 (ribose-2'-O) methylase RsmI (COG0313; EC 2.1.1.198): CBUD_RS01320 (WP_011996498.1, 285 aa)
- RimM, 16S rRNA maturation factor RimM (COG0806): CBUD_RS08170 (WP_010957579.1, 168 aa)
- RsuA, 16S rRNA U516 or 23S rRNA U2605 pseudouridylate synthase RsuA (COG1187; EC 5.4.99.19): CBUD_RS04910 (WP_011996860.1, 244 aa)
- YbeY, 16S rRNA maturation RNase YbeY (COG0319): CBUD_RS07495 (WP_005771102.1, 152 aa)
- RlmE, 16S rRNA U1369 methylase RlmE/FtsJ (COG0293): CBUD_RS07225 (WP_010958173.1, 212 aa)
Not found in this genome: RsmC (COG2813), RsmE (COG1385), IMP4 (COG2136), Nop10 (COG2260), Tsr3 (COG2042), GAR1 (COG3277)
